A KEGG organism pathway
Organism: Bordetella pertussis 137 (Prokaryotes > Bacteria > Betaproteobacteria > Bordetella)
Projected from a reference pathway through KEGG orthologs, so not all of it need apply to this organism.

[Reactions]
  3-Hydroxy-3-(4-methylpent-3-en-1-yl)glutaryl-CoA => 7-Methyl-3-oxo-6-octenoyl-CoA. 3-Hydroxy-3-(4-methylpent-3-en-1-yl)glutaryl-CoA <=> 7-Methyl-3-oxo-6-octenoyl-CoA + Acetate (R08090, EC 4.1.3.4). Catalysed by hydroxymethylglutaryl-CoA lyase: hmgcL (Q425_35930), Q425_37530.
  7-Methyl-3-oxo-6-octenoyl-CoA => 5-Methylhex-4-enoyl-CoA. 7-Methyl-3-oxo-6-octenoyl-CoA + CoA <=> 5-Methylhex-4-enoyl-CoA + Acetyl-CoA (R08091, EC 2.3.1.16). Catalysed by acetyl-CoA acyltransferase: Q425_15160, Q425_4130.
  (2E)-5-Methylhexa-2,4-dienoyl-CoA => 3-Hydroxy-5-methylhex-4-enoyl-CoA. (2E)-5-Methylhexa-2,4-dienoyl-CoA + H2O <=> 3-Hydroxy-5-methylhex-4-enoyl-CoA (R08093, EC 4.2.1.17). Catalysed by enoyl-CoA hydratase: Q425_32550; 3-hydroxyacyl-CoA dehydrogenase / enoyl-CoA hydratase / 3-hydroxybutyryl-CoA epimerase: Q425_15200.
  3-Hydroxy-5-methylhex-4-enoyl-CoA => 5-Methyl-3-oxo-4-hexenoyl-CoA. 3-Hydroxy-5-methylhex-4-enoyl-CoA + NAD+ <=> 5-Methyl-3-oxo-4-hexenoyl-CoA + NADH + H+ (R08094, EC 1.1.1.35). Catalysed by 3-hydroxyacyl-CoA dehydrogenase / enoyl-CoA hydratase / 3-hydroxybutyryl-CoA epimerase: Q425_15200.
  5-Methyl-3-oxo-4-hexenoyl-CoA => 3-Methylcrotonyl-CoA. 5-Methyl-3-oxo-4-hexenoyl-CoA + CoA <=> 3-Methylcrotonyl-CoA + Acetyl-CoA (R08095, EC 2.3.1.16). Catalysed by acetyl-CoA acyltransferase: Q425_15160, Q425_4130.
  cis-2-Methyl-5-isopropylhexa-2,5-dienoyl-CoA => 3-Hydroxy-2,6-dimethyl-5-methylene-heptanoyl-CoA. cis-2-Methyl-5-isopropylhexa-2,5-dienoyl-CoA + H2O <=> 3-Hydroxy-2,6-dimethyl-5-methylene-heptanoyl-CoA (R06411, EC 4.2.1.17). Catalysed by enoyl-CoA hydratase: Q425_32550; 3-hydroxyacyl-CoA dehydrogenase / enoyl-CoA hydratase / 3-hydroxybutyryl-CoA epimerase: Q425_15200.
  trans-2-Methyl-5-isopropylhexa-2,5-dienoyl-CoA => 3-Hydroxy-2,6-dimethyl-5-methylene-heptanoyl-CoA. trans-2-Methyl-5-isopropylhexa-2,5-dienoyl-CoA + H2O <=> 3-Hydroxy-2,6-dimethyl-5-methylene-heptanoyl-CoA (R06412, EC 4.2.1.17). Catalysed by enoyl-CoA hydratase: Q425_32550; 3-hydroxyacyl-CoA dehydrogenase / enoyl-CoA hydratase / 3-hydroxybutyryl-CoA epimerase: Q425_15200.
  Citronellyl-CoA => Geranoyl-CoA. Citronellyl-CoA + Acceptor <=> Geranoyl-CoA + Reduced acceptor (R08089, EC 1.3.99.-). Catalysed by citronellyl-CoA dehydrogenase: Q425_3850.

Name of this pathway: Pinene, camphor and geraniol degradation - Bordetella pertussis 137
KEGG pathway bpeu00907
Class: Metabolism > Metabolism of terpenoids and polyketides
